# Protein modification > S-nitrosylation > protein-S-nitrosothiol reductase (TRX5)

Organism: Oryza sativa ssp. japonica
Source: MapMan bin assignment (PLAZA 5.0)

Genes assigned to this bin (1):
- LOC4342593 (thioredoxin H1-like)

Identifier: 18.7.2
Parent bin: Protein modification > S-nitrosylation
